Subunit: TRIR
Organism: Homo sapiens

Predicted complexes listed under this subunit:
ZNF207, CIRBP, TRIR [hu.MAP]
CIRBP, TRIR [hu.MAP, hu.MAP2]
CIRBP, EMC2, LRRC59, TRIR [hu.MAP2]